Organism: Helianthus annuus
Source: MapMan bin assignment (PLAZA 5.0)

Component RPSa (4):
HanXRQChr02g0037351, HanXRQChr04g0094341, HanXRQChr10g0311931, HanXRQChr12g0360141

Component RPS9 (5):
HanXRQChr17g0570761, HanXRQChr17g0570741, HanXRQChr17g0545211, HanXRQChr12g0380701, HanXRQChr15g0477271

Component RPS10 (3):
HanXRQChr15g0494121, HanXRQChr12g0381091, HanXRQChr09g0265371

Component RPS11 (6):
HanXRQChr03g0061961 HanXRQChr03g0091081 HanXRQChr05g0137591 HanXRQChr10g0297731 HanXRQChr10g0303321 HanXRQChr13g0420181

Component RPS12 (4):
HanXRQChr04g0098471 HanXRQChr08g0235841 HanXRQChr05g0153791 HanXRQChr09g0274481

Component RPS13 (4):
HanXRQChr16g0520021, HanXRQChr06g0176881, HanXRQChr04g0122771, HanXRQChr09g0245691

Component RPS14 (3):
HanXRQChr09g0252071, HanXRQChr12g0374041, HanXRQChr06g0163851

Component RPS15 (11):
HanXRQChr03g0092721 HanXRQChr03g0092671 HanXRQChr11g0337141 HanXRQChr13g0424541 HanXRQChr03g0092701 HanXRQChr03g0092441 HanXRQChr03g0076211 HanXRQChr03g0092691 HanXRQChr16g0498221 HanXRQChr03g0092591 HanXRQChr03g0092681

Component RPS15a (6):
HanXRQChr08g0228181, HanXRQChr11g0331881, HanXRQChr06g0175811, HanXRQChr05g0134231, HanXRQChr04g0106961, HanXRQChr08g0227641

Component RPS16 (4):
HanXRQChr09g0250441, HanXRQChr04g0128141, HanXRQChr05g0163131, HanXRQChr16g0514981

Component RPS17 (6):
HanXRQChr14g0430751, HanXRQChr01g0027581, HanXRQChr01g0025221, HanXRQChr14g0454001, HanXRQChr13g0398911, HanXRQChr11g0341951

Component RPS2 (3):
HanXRQChr10g0300141, HanXRQChr16g0531281, HanXRQChr02g0048961

Component RPS18 (5):
HanXRQChr01g0002941, HanXRQChr04g0118941, HanXRQChr10g0282331, HanXRQChr11g0338991, HanXRQChr15g0466801

Component RPS19 (4):
HanXRQChr17g0551761 HanXRQChr16g0502291 HanXRQChr09g0270191 HanXRQChr15g0488771

Component RPS20 (5):
HanXRQChr10g0300171, HanXRQChr05g0132111, HanXRQChr01g0008641, HanXRQChr06g0172351, HanXRQChr13g0390711

Component RPS21 (14):
HanXRQChr14g0450021, HanXRQChr05g0142891, HanXRQChr06g0179501, HanXRQChr04g0118701, HanXRQChr02g0036541, HanXRQChr13g0423191, HanXRQChr14g0435651, HanXRQChr06g0182621, HanXRQChr10g0290691, HanXRQChr03g0069931, HanXRQChr11g0338801, HanXRQChr11g0339541, HanXRQChr02g0043911, HanXRQChr16g0527821

Component RPS23 (4):
HanXRQChr02g0051941 HanXRQChr07g0195651 HanXRQChr13g0399741 HanXRQChr14g0454671

Component RPS24 (4):
HanXRQChr10g0282311, HanXRQChr04g0118921, HanXRQChr15g0466781, HanXRQChr01g0002961

Component RPS25 (7):
HanXRQChr05g0147841, HanXRQChr07g0194301, HanXRQChr08g0217281, HanXRQChr11g0321341, HanXRQChr11g0342101, HanXRQChr12g0376191, HanXRQChr16g0508001

Component RPS26 (6):
HanXRQChr02g0036461, HanXRQChr04g0102701, HanXRQChr04g0102711, HanXRQChr01g0012911, HanXRQChr11g0338321, HanXRQChr15g0489901

Component RPS27 (4):
HanXRQChr08g0210461, HanXRQChr06g0175431, HanXRQChr17g0540551, HanXRQChr12g0362521

Component RPS27a (3):
HanXRQChr12g0371591, HanXRQChr12g0383641, HanXRQChr17g0569881

Component RPS3 (6):
HanXRQChr06g0171911, HanXRQChr15g0479091, HanXRQChr15g0479101, HanXRQChr17g0540741, HanXRQChr17g0543641, HanXRQChr17g0543661

Component RPS28 (9):
HanXRQChr07g0198151, HanXRQChr09g0237981, HanXRQChr09g0256421, HanXRQChr12g0363771, HanXRQChr12g0363781, HanXRQChr15g0474831, HanXRQChr15g0474841, HanXRQChr17g0555921, HanXRQChr17g0562581

Component RPS29 (4):
HanXRQChr03g0069971, HanXRQChr04g0094531, HanXRQChr09g0277011, HanXRQChr16g0509051

Component RPS30 (4):
HanXRQChr07g0186911, HanXRQChr10g0319051, HanXRQChr01g0002161, HanXRQChr06g0172161

Associated component RACK1 (2):
HanXRQChr10g0297151, HanXRQChr14g0432741

Component RPS3a (5):
HanXRQChr13g0418281, HanXRQChr11g0347221, HanXRQChr17g0535571, HanXRQChr03g0089701, HanXRQChr06g0180991

Component RPS4 (5):
HanXRQChr04g0105831, HanXRQChr09g0258341, HanXRQChr10g0284761, HanXRQChr10g0287141, HanXRQChr15g0463911

Component RPS5 (3):
HanXRQChr13g0397821 HanXRQChr03g0090501 HanXRQChr02g0054481

Component RPS6 (4):
HanXRQChr05g0163001, HanXRQChr09g0250371, HanXRQChr10g0314791, HanXRQChr14g0445451

Component RPS7 (4):
HanXRQChr09g0271401, HanXRQChr12g0376551, HanXRQChr15g0471481, HanXRQChr16g0503401

Component RPS8 (5):
HanXRQChr03g0076971 HanXRQChr05g0159851 HanXRQChr05g0159971 HanXRQChr11g0324631 HanXRQChr13g0408051

MapMan bin: Protein biosynthesis > ribosome biogenesis > small ribosomal subunit (SSU) > SSU proteome
Identifier: 17.1.3.1
Parent bin: Protein biosynthesis > ribosome biogenesis > small ribosomal subunit (SSU)
Child terms with annotated genes: Protein biosynthesis > ribosome biogenesis > small ribosomal subunit (SSU) > SSU proteome > component RPSa (4); Protein biosynthesis > ribosome biogenesis > small ribosomal subunit (SSU) > SSU proteome > component RPS9 (5); Protein biosynthesis > ribosome biogenesis > small ribosomal subunit (SSU) > SSU proteome > component RPS10 (3); Protein biosynthesis > ribosome biogenesis > small ribosomal subunit (SSU) > SSU proteome > component RPS11 (6); Protein biosynthesis > ribosome biogenesis > small ribosomal subunit (SSU) > SSU proteome > component RPS12 (4); Protein biosynthesis > ribosome biogenesis > small ribosomal subunit (SSU) > SSU proteome > component RPS13 (4); Protein biosynthesis > ribosome biogenesis > small ribosomal subunit (SSU) > SSU proteome > component RPS14 (3); Protein biosynthesis > ribosome biogenesis > small ribosomal subunit (SSU) > SSU proteome > component RPS15 (11); Protein biosynthesis > ribosome biogenesis > small ribosomal subunit (SSU) > SSU proteome > component RPS15a (6); Protein biosynthesis > ribosome biogenesis > small ribosomal subunit (SSU) > SSU proteome > component RPS16 (4); Protein biosynthesis > ribosome biogenesis > small ribosomal subunit (SSU) > SSU proteome > component RPS17 (6); Protein biosynthesis > ribosome biogenesis > small ribosomal subunit (SSU) > SSU proteome > component RPS2 (3); Protein biosynthesis > ribosome biogenesis > small ribosomal subunit (SSU) > SSU proteome > component RPS18 (5); Protein biosynthesis > ribosome biogenesis > small ribosomal subunit (SSU) > SSU proteome > component RPS19 (4); Protein biosynthesis > ribosome biogenesis > small ribosomal subunit (SSU) > SSU proteome > component RPS20 (5); Protein biosynthesis > ribosome biogenesis > small ribosomal subunit (SSU) > SSU proteome > component RPS21 (14); Protein biosynthesis > ribosome biogenesis > small ribosomal subunit (SSU) > SSU proteome > component RPS23 (4); Protein biosynthesis > ribosome biogenesis > small ribosomal subunit (SSU) > SSU proteome > component RPS24 (4); Protein biosynthesis > ribosome biogenesis > small ribosomal subunit (SSU) > SSU proteome > component RPS25 (7); Protein biosynthesis > ribosome biogenesis > small ribosomal subunit (SSU) > SSU proteome > component RPS26 (6); Protein biosynthesis > ribosome biogenesis > small ribosomal subunit (SSU) > SSU proteome > component RPS27 (4); Protein biosynthesis > ribosome biogenesis > small ribosomal subunit (SSU) > SSU proteome > component RPS27a (3); Protein biosynthesis > ribosome biogenesis > small ribosomal subunit (SSU) > SSU proteome > component RPS3 (6); Protein biosynthesis > ribosome biogenesis > small ribosomal subunit (SSU) > SSU proteome > component RPS28 (9); Protein biosynthesis > ribosome biogenesis > small ribosomal subunit (SSU) > SSU proteome > component RPS29 (4); Protein biosynthesis > ribosome biogenesis > small ribosomal subunit (SSU) > SSU proteome > component RPS30 (4); Protein biosynthesis > ribosome biogenesis > small ribosomal subunit (SSU) > SSU proteome > associated component RACK1 (2); Protein biosynthesis > ribosome biogenesis > small ribosomal subunit (SSU) > SSU proteome > component RPS3a (5); Protein biosynthesis > ribosome biogenesis > small ribosomal subunit (SSU) > SSU proteome > component RPS4 (5); Protein biosynthesis > ribosome biogenesis > small ribosomal subunit (SSU) > SSU proteome > component RPS5 (3); Protein biosynthesis > ribosome biogenesis > small ribosomal subunit (SSU) > SSU proteome > component RPS6 (4); Protein biosynthesis > ribosome biogenesis > small ribosomal subunit (SSU) > SSU proteome > component RPS7 (4); Protein biosynthesis > ribosome biogenesis > small ribosomal subunit (SSU) > SSU proteome > component RPS8 (5)
